L-leucine biosynthesis in Geodermatophilus africanus

Class: Amino-acid biosynthesis. Proteins placed by automatic annotation (unreviewed entries).

Sub-pathway: L-leucine from 3-methyl-2-oxobutanoate
Step 1 of 4: 2-isopropylmalate synthase (EC 2.3.3.13). Genes: leuA (SAMN05660209_01992, A0A1H3GRR1)
  3-methyl-2-oxobutanoate + acetyl-CoA + H2O = (2S)-2-isopropylmalate + CoA + H(+) [RHEA:21524]
Step 2 of 4: 3-isopropylmalate dehydratase (EC 4.2.1.33). Genes: leuC (SAMN05660209_01464, A0A1H3F2C3), leuD (SAMN05660209_01465, A0A1H3F4B5)
  (2R,3S)-3-isopropylmalate = (2S)-2-isopropylmalate [RHEA:32287]
Step 3 of 4: 3-isopropylmalate dehydrogenase (EC 1.1.1.85). Genes: leuB (SAMN05660209_01387, A0A1H3EVN8)
  (2R,3S)-3-isopropylmalate + NAD(+) = 4-methyl-2-oxopentanoate + CO2 + NADH [RHEA:32271]
Step 4 of 4: branched-chain-amino-acid transaminase (EC 2.6.1.42). Genes: SAMN05660209_01557 (A0A1H3F905)
  L-isoleucine + 2-oxoglutarate = (S)-3-methyl-2-oxopentanoate + L-glutamate [RHEA:24801]
  L-valine + 2-oxoglutarate = 3-methyl-2-oxobutanoate + L-glutamate [RHEA:24813]
  L-leucine + 2-oxoglutarate = 4-methyl-2-oxopentanoate + L-glutamate [RHEA:18321]
